A KEGG organism pathway
Organism: Nitrospira sp. KM1 (Prokaryotes > Bacteria > Nitrospirota > Nitrospira)
Genes are placed on KEGG's reference pathway by orthology. The organism may not use every step.
Only part of this genome's gene assignments is listed here.

[Reaction sequence 1 (genes listed for only part of it)]
Step 1: UDP-N-acetyl-alpha-D-glucosamine => UDP-3-O-(3-hydroxytetradecanoyl)-N-acetylglucosamine. (3R)-3-Hydroxytetradecanoyl-[acyl-carrier protein] + UDP-N-acetyl-alpha-D-glucosamine <=> Acyl-carrier protein + UDP-3-O-(3-hydroxytetradecanoyl)-N-acetylglucosamine (R04567, EC 2.3.1.129). Catalysed by UDP-N-acetylglucosamine acyltransferase: lpxA (W02_13940).
Step 2: UDP-3-O-(3-hydroxytetradecanoyl)-N-acetylglucosamine => UDP-3-O-(3-hydroxytetradecanoyl)-D-glucosamine. UDP-3-O-(3-hydroxytetradecanoyl)-N-acetylglucosamine + H2O <=> UDP-3-O-(3-hydroxytetradecanoyl)-D-glucosamine + Acetate (R04587, EC 3.5.1.108). Catalysed by UDP-3-O-[3-hydroxymyristoyl] N-acetylglucosamine deacetylase: lpxC (W02_24370).
Step 3: UDP-3-O-(3-hydroxytetradecanoyl)-D-glucosamine => UDP-2,3-bis(3-hydroxytetradecanoyl)glucosamine. UDP-3-O-(3-hydroxytetradecanoyl)-D-glucosamine + (3R)-3-Hydroxytetradecanoyl-[acyl-carrier protein] <=> UDP-2,3-bis(3-hydroxytetradecanoyl)glucosamine + Acyl-carrier protein (R04550, EC 2.3.1.191). Catalysed by UDP-3-O-[3-hydroxymyristoyl] glucosamine N-acyltransferase: lpxD (W02_07680).
Step 4: UDP-2,3-bis(3-hydroxytetradecanoyl)glucosamine => Lipid X. UDP-2,3-bis(3-hydroxytetradecanoyl)glucosamine + H2O <=> UMP + Lipid X (R04549, EC 3.6.1.54). Catalysed by UDP-2,3-diacylglucosamine hydrolase: W02_13930.
Step 5: UDP-2,3-bis(3-hydroxytetradecanoyl)glucosamine + Lipid X => Lipid A disaccharide. UDP-2,3-bis(3-hydroxytetradecanoyl)glucosamine + Lipid X <=> UDP + Lipid A disaccharide (R04606, EC 2.4.1.182). Catalysed by lipid-A-disaccharide synthase: lpxB (W02_13910).
Step 6: Lipid A disaccharide => 2,3,2'3'-Tetrakis(3-hydroxytetradecanoyl)-D-glucosaminyl-1,6-beta-D-glucosamine 1,4'-bisphosphate. ATP + Lipid A disaccharide <=> ADP + 2,3,2'3'-Tetrakis(3-hydroxytetradecanoyl)-D-glucosaminyl-1,6-beta-D-glucosamine 1,4'-bisphosphate (R04657, EC 2.7.1.130). Catalysed by tetraacyldisaccharide 4'-kinase: lpxK (W02_13870).
Step 7: 2,3,2'3'-Tetrakis(3-hydroxytetradecanoyl)-D-glucosaminyl-1,6-beta-D-glucosamine 1,4'-bisphosphate => 3-Deoxy-D-manno-octulosonyl-lipid IV(A). Reaction R04658.
Step 8: 3-Deoxy-D-manno-octulosonyl-lipid IV(A) => KDO2-lipid IVA. Reaction R05074.
Step 9: KDO2-lipid IVA => Lauroyl-KDO2-lipid IV(A). Reaction R05146.
Step 10: Lauroyl-KDO2-lipid IV(A) => KDO2-lipid A. Reaction R05075.

[Other genes on the map]
* rfaF_gmhB (W02_13860): lipopolysaccharide heptosyltransferase II [K02843; EC 2.4.99.24]
* W02_13770: lipopolysaccharide heptosyltransferase III [K02849; EC 2.4.99.25]

Name of this pathway: Lipopolysaccharide biosynthesis - Nitrospira sp. KM1
KEGG pathway nif00540
Class: Metabolism > Glycan biosynthesis and metabolism
